Araha.3034s0046 targets
Arabidopsis halleri, PlantRegMap

Method: promoter motif matches that lie in conserved elements or pass the FunTFBS conservation filter

Targets with a functional binding site (FunTFBS) (71):
Araha.4197s0023, Araha.10136s0007, Araha.7989s0007, Araha.14613s0001, Araha.2893s0006, Araha.25676s0012, Araha.8974s0006, Araha.0439s0010, Araha.17420s0008, Araha.2152s0007, Araha.9974s0003, Araha.0118s0004, Araha.1264s0001, Araha.12691s0002, Araha.0439s0004, Araha.13660s0009, Araha.18757s0001, Araha.18479s0005, Araha.10643s0017, Araha.15805s0003, Araha.2561s0008, Araha.12597s0003, Araha.5556s0002, Araha.1735s0007, Araha.19538s0002,
Araha.4538s0029, Araha.5667s0004, Araha.26208s0003, Araha.1197s0006, Araha.3975s0016, Araha.11900s0006, Araha.0403s0009, Araha.8678s0010, Araha.0303s0017, Araha.18894s0009, Araha.47651s0002, Araha.12817s0001, Araha.8819s0022, Araha.6257s0001, Araha.6366s0014, Araha.0298s0004, Araha.10371s0011, Araha.13138s0003, Araha.12076s0003, Araha.9206s0004, Araha.0437s0001, Araha.0769s0006, Araha.18444s0003, Araha.12786s0005, Araha.2690s0003,
Araha.6810s0003, Araha.1906s0014, Araha.5006s0016, Araha.8488s0008, Araha.22085s0001, Araha.1420s0008, Araha.7513s0011, Araha.4200s0006, Araha.13019s0002, Araha.9764s0007, Araha.13516s0015, Araha.4262s0009, Araha.17390s0006, Araha.15091s0004, Araha.23164s0003, Araha.22441s0001, Araha.7365s0001, Araha.21824s0001, Araha.7279s0007, Araha.0447s0005, Araha.11909s0002

Targets with a motif in a conserved element (181):
Araha.0034s0005, Araha.0363s0012, Araha.0368s0003, Araha.0368s0012, Araha.0403s0011, Araha.0447s0009, Araha.0473s0002, Araha.0550s0011, Araha.0656s0009, Araha.0665s0005, Araha.0709s0007, Araha.0783s0013, Araha.0863s0007, Araha.10007s0008, Araha.10371s0012, Araha.10536s0002, Araha.10572s0005, Araha.10723s0004, Araha.10736s0002, Araha.1084s0056, Araha.1084s0059, Araha.10953s0003, Araha.10968s0005, Araha.10976s0017, Araha.11221s0003,
Araha.11357s0007, Araha.11377s0001, Araha.11630s0008, Araha.11753s0002, Araha.11900s0009, Araha.11949s0004, Araha.12146s0005, Araha.12204s0002, Araha.12494s0003, Araha.12732s0011, Araha.12970s0004, Araha.13104s0005, Araha.13289s0003, Araha.13428s0004, Araha.13651s0001, Araha.13825s0009, Araha.14034s0009, Araha.14169s0001, Araha.14376s0005, Araha.14402s0006, Araha.14596s0001, Araha.14596s0002, Araha.15242s0006, Araha.1612s0029, Araha.16357s0003,
Araha.16492s0001, Araha.16574s0003, Araha.16597s0007, Araha.16775s0001, Araha.16804s0017, Araha.17267s0002, Araha.17420s0002, Araha.17470s0005, Araha.17479s0004, Araha.17718s0003, Araha.17969s0003, Araha.18004s0005, Araha.1835s0011, Araha.18479s0019, Araha.18525s0001, Araha.18658s0001, Araha.1906s0004, Araha.1911s0002, Araha.1918s0007, Araha.1971s0015, Araha.19926s0007, Araha.2017s0004, Araha.2084s0006, Araha.20861s0002, Araha.21283s0004,
Araha.21362s0004, Araha.2152s0037, Araha.21866s0003, Araha.21866s0004, Araha.23599s0002, Araha.23688s0002, Araha.23810s0002, Araha.23826s0002, Araha.23851s0002, Araha.2389s0016, Araha.24158s0006, Araha.24337s0001, Araha.24650s0007, Araha.24710s0004, Araha.24710s0005, Araha.2471s0002, Araha.2471s0012, Araha.2594s0005, Araha.2605s0002, Araha.2632s0001, Araha.27797s0006, Araha.27810s0008, Araha.28943s0003, Araha.28943s0008, Araha.28944s0004,
Araha.2977s0006, Araha.3034s0008, Araha.30680s0003, Araha.3105s0039, Araha.31673s0008, Araha.3199s0005, Araha.32332s0004, Araha.3248s0006, Araha.32566s0002, Araha.32690s0005, Araha.3287s0004, Araha.3323s0004, Araha.34065s0002, Araha.3417s0004, Araha.34311s0001, Araha.3451s0007, Araha.35185s0001, Araha.35247s0007, Araha.35673s0001, Araha.3845s0004, Araha.3845s0005, Araha.38915s0002, Araha.3916s0002, Araha.3974s0020, Araha.3975s0002,
Araha.4069s0001, Araha.41014s0002, Araha.4168s0005, Araha.4235s0010, Araha.4280s0007, Araha.4280s0008, Araha.4365s0001, Araha.4414s0015, Araha.4414s0016, Araha.44661s0001, Araha.4512s0001, Araha.4542s0003, Araha.45777s0002, Araha.4647s0009, Araha.47494s0004, Araha.48336s0002, Araha.4881s0005, Araha.4965s0005, Araha.49879s0001, Araha.5092s0013, Araha.5140s0003, Araha.5366s0011, Araha.5599s0009, Araha.57288s0006, Araha.5821s0010,
Araha.5856s0006, Araha.6003s0010, Araha.6161s0004, Araha.6161s0009, Araha.62897s0003, Araha.6322s0001, Araha.6366s0010, Araha.6605s0006, Araha.66739s0003, Araha.6742s0002, Araha.6867s0001, Araha.7100s0006, Araha.7305s0004, Araha.7365s0004, Araha.7369s0014, Araha.7400s0005, Araha.7837s0017, Araha.8490s0014, Araha.8579s0003, Araha.8689s0017, Araha.8689s0023, Araha.8703s0002, Araha.8816s0004, Araha.8926s0004, Araha.8952s0001,
Araha.8974s0002, Araha.9453s0002, Araha.9462s0004, Araha.9679s0002, Araha.9877s0008, Araha.9877s0009
